MapMan bin: Protein modification > targeting peptide maturation > mitochondrion > IMP inner mitochondrial membrane signal peptidase heterodimer > component IMP2
Species: Arabidopsis thaliana
Database: MapMan bin assignment (PLAZA 5.0)
Identifier: 18.11.2.1.2
Parent bin: Protein modification > targeting peptide maturation > mitochondrion > IMP inner mitochondrial membrane signal peptidase heterodimer

Genes assigned to this bin (1):
- AT3G08980 (Peptidase S24/S26A/S26B/S26C family protein)
